L-arginine biosynthesis in Vibrio inusitatus NBRC 102082

Class: Amino-acid biosynthesis. Proteins placed by automatic annotation (unreviewed entries).

Sub-pathway: L-ornithine from N(2)-acetyl-L-ornithine (linear)
Step 1 of 1: acetylornithine deacetylase (EC 3.5.1.16). Genes: argE (VIN01S_21400, A0A4Y3HW46)
  N(2)-acetyl-L-ornithine + H2O = L-ornithine + acetate [RHEA:15941]

Sub-pathway: N(2)-acetyl-L-ornithine from L-glutamate
Step 1 of 4: amino-acid N-acetyltransferase (EC 2.3.1.1). Genes: argA (VIN01S_19270, A0A4Y3HVA8)
  L-glutamate + acetyl-CoA = N-acetyl-L-glutamate + CoA + H(+) [RHEA:24292]
Step 2 of 4: acetylglutamate kinase (EC 2.7.2.8). Genes: argB (VIN01S_21420, A0A4Y3HWE3)
  N-acetyl-L-glutamate + ATP = N-acetyl-L-glutamyl 5-phosphate + ADP [RHEA:14629]
Step 3 of 4: N-acetyl-gamma-glutamyl-phosphate reductase (EC 1.2.1.38). Genes: argC (VIN01S_21410, A0A4Y3HWA2)
  N-acetyl-L-glutamate 5-semialdehyde + phosphate + NADP(+) = N-acetyl-L-glutamyl 5-phosphate + NADPH + H(+) [RHEA:21588]
Step 4 of 4: acetylornithine transaminase (EC 2.6.1.11). Genes: argD (VIN01S_21620, A0A4Y3HWG3)
  N(2)-acetyl-L-ornithine + 2-oxoglutarate = N-acetyl-L-glutamate 5-semialdehyde + L-glutamate [RHEA:18049]

Sub-pathway: carbamoyl phosphate from bicarbonate
Step 1 of 1: carbamoyl-phosphate synthase (glutamine-hydrolyzing) (EC 6.3.5.5). Genes: carA (VIN01S_13950, A0A4Y3HUD5)
  hydrogencarbonate + L-glutamine + 2 ATP + H2O = carbamoyl phosphate + L-glutamate + 2 ADP + phosphate + 2 H(+) [RHEA:18633]
  L-glutamine + H2O = L-glutamate + NH4(+) [RHEA:15889]
Step 1 of 1: carbamoyl-phosphate synthase (glutamine-hydrolyzing) (EC 6.3.5.5); carbamoyl-phosphate synthase (ammonia) (EC 6.3.4.16). Genes: carB (VIN01S_13960, A0A4Y3HV16)
  hydrogencarbonate + L-glutamine + 2 ATP + H2O = carbamoyl phosphate + L-glutamate + 2 ADP + phosphate + 2 H(+) [RHEA:18633]
  hydrogencarbonate + NH4(+) + 2 ATP = carbamoyl phosphate + 2 ADP + phosphate + 2 H(+) [RHEA:18029]

Sub-pathway: L-arginine from L-ornithine and carbamoyl phosphate
Step 2 of 3: argininosuccinate synthase (EC 6.3.4.5). Genes: argG (VIN01S_21430, A0A4Y3HVY6)
  L-citrulline + L-aspartate + ATP = 2-(N(omega)-L-arginino)succinate + AMP + diphosphate + H(+) [RHEA:10932]
Step 3 of 3: argininosuccinate lyase (EC 4.3.2.1). Genes: argH (VIN01S_21440, A0A4Y3HXA1)
  2-(N(omega)-L-arginino)succinate = fumarate + L-arginine [RHEA:24020]

Not placed at a step:
Other members. Genes: argR (VIN01S_12740, A0A4Y3HUM8), argR (VIN01S_35770, A0A4Y3I005)
